# External stimuli response > pathogen > effector-triggered immunity (ETI) network > immunity suppressor protein (SOBER/TIPSY)

Organism: Sequoiadendron giganteum
Source: MapMan bin assignment (PLAZA 5.0)

Genes assigned to this bin (1):
- SEGI_30686

Identifier: 26.9.2.6
Parent bin: External stimuli response > pathogen > effector-triggered immunity (ETI) network
